Glycerolipid metabolism in Naumovozyma castellii (part 2 of 3)
Subsystem of Naumovozyma_castellii (Yeast-Species-GEMs, models), a genome-scale metabolic model of Naumovozyma castellii. It holds 330 reactions and 27 genes.

101. PE (1-18:0, 2-16:1) diacylglycerol (1-16:1, 2-18:1) acyltransferase, ER membrane (r_2926), EC 2.3.1.158
   diglyceride (1-16:1, 2-18:1) + phosphatidylethanolamine (1-18:0, 2-16:1) <-> triglyceride (1-16:1, 2-18:1, 3-16:1) + 1-acylglycerophosphoethanolamine (18:0)  (endoplasmic reticulum membrane)
   Genes: G0VHV1_NAUCC

102. PE (1-18:1, 2-16:1) diacylglycerol (1-16:1, 2-18:1) acyltransferase, ER membrane (r_2927), EC 2.3.1.158
   diglyceride (1-16:1, 2-18:1) + phosphatidylethanolamine (1-18:1, 2-16:1) <-> triglyceride (1-16:1, 2-18:1, 3-16:1) + 1-acylglycerophosphoethanolamine (18:1)  (endoplasmic reticulum membrane)
   Genes: G0VHV1_NAUCC

103. PC (1-16:0, 2-16:1) diacylglycerol (1-16:1, 2-18:1) acyltransferase, ER membrane (r_2988), EC 2.3.1.158
   diglyceride (1-16:1, 2-18:1) + phosphatidylcholine (1-16:0, 2-16:1) <-> triglyceride (1-16:1, 2-18:1, 3-16:1) + 1-acylglycerophosphocholine (16:0)  (endoplasmic reticulum membrane)
   Genes: G0VHV1_NAUCC

104. PC (1-16:1, 2-16:1) diacylglycerol (1-16:1, 2-18:1) acyltransferase, ER membrane (r_2989), EC 2.3.1.158
   diglyceride (1-16:1, 2-18:1) + phosphatidylcholine (1-16:1, 2-16:1) <-> triglyceride (1-16:1, 2-18:1, 3-16:1) + 1-acylglycerophosphocholine (16:1)  (endoplasmic reticulum membrane)
   Genes: G0VHV1_NAUCC

105. PC (1-18:1, 2-16:1) diacylglycerol (1-16:1, 2-18:1) acyltransferase, ER membrane (r_2991), EC 2.3.1.158
   diglyceride (1-16:1, 2-18:1) + phosphatidylcholine (1-18:1, 2-16:1) <-> triglyceride (1-16:1, 2-18:1, 3-16:1) + 1-acylglycerophosphocholine (18:1)  (endoplasmic reticulum membrane)
   Genes: G0VHV1_NAUCC

106. PC (1-18:1, 2-18:1) diacylglycerol (1-16:1, 2-18:1) acyltransferase, ER membrane (r_2995), EC 2.3.1.158
   diglyceride (1-16:1, 2-18:1) + phosphatidylcholine (1-18:1, 2-18:1) <-> triglyceride (1-16:1, 2-18:1, 3-18:1) + 1-acylglycerophosphocholine (18:1)  (endoplasmic reticulum membrane)
   Genes: G0VHV1_NAUCC

107. PE (1-16:0, 2-18:1) diacylglycerol (1-16:1, 2-18:1) acyltransferase, ER membrane (r_2928), EC 2.3.1.158
   diglyceride (1-16:1, 2-18:1) + phosphatidylethanolamine (1-16:0, 2-18:1) <-> triglyceride (1-16:1, 2-18:1, 3-18:1) + 1-acylglycerophosphoethanolamine (16:0)  (endoplasmic reticulum membrane)
   Genes: G0VHV1_NAUCC

108. PE (1-16:1, 2-18:1) diacylglycerol (1-16:1, 2-18:1) acyltransferase, ER membrane (r_2929), EC 2.3.1.158
   diglyceride (1-16:1, 2-18:1) + phosphatidylethanolamine (1-16:1, 2-18:1) <-> triglyceride (1-16:1, 2-18:1, 3-18:1) + 1-acylglycerophosphoethanolamine (16:1)  (endoplasmic reticulum membrane)
   Genes: G0VHV1_NAUCC

109. PE (1-18:0, 2-18:1) diacylglycerol (1-16:1, 2-18:1) acyltransferase, ER membrane (r_2930), EC 2.3.1.158
   diglyceride (1-16:1, 2-18:1) + phosphatidylethanolamine (1-18:0, 2-18:1) <-> triglyceride (1-16:1, 2-18:1, 3-18:1) + 1-acylglycerophosphoethanolamine (18:0)  (endoplasmic reticulum membrane)
   Genes: G0VHV1_NAUCC

110. PE (1-18:1, 2-18:1) diacylglycerol (1-16:1, 2-18:1) acyltransferase, ER membrane (r_2931), EC 2.3.1.158
   diglyceride (1-16:1, 2-18:1) + phosphatidylethanolamine (1-18:1, 2-18:1) <-> triglyceride (1-16:1, 2-18:1, 3-18:1) + 1-acylglycerophosphoethanolamine (18:1)  (endoplasmic reticulum membrane)
   Genes: G0VHV1_NAUCC

111. PC (1-16:0, 2-18:1) diacylglycerol (1-16:1, 2-18:1) acyltransferase, ER membrane (r_2992), EC 2.3.1.158
   diglyceride (1-16:1, 2-18:1) + phosphatidylcholine (1-16:0, 2-18:1) <-> triglyceride (1-16:1, 2-18:1, 3-18:1) + 1-acylglycerophosphocholine (16:0)  (endoplasmic reticulum membrane)
   Genes: G0VHV1_NAUCC

112. PC (1-16:1, 2-18:1) diacylglycerol (1-16:1, 2-18:1) acyltransferase, ER membrane (r_2993), EC 2.3.1.158
   diglyceride (1-16:1, 2-18:1) + phosphatidylcholine (1-16:1, 2-18:1) <-> triglyceride (1-16:1, 2-18:1, 3-18:1) + 1-acylglycerophosphocholine (16:1)  (endoplasmic reticulum membrane)
   Genes: G0VHV1_NAUCC

113. PC (1-18:0, 2-18:1) diacylglycerol (1-16:1, 2-18:1) acyltransferase, ER membrane (r_2994), EC 2.3.1.158
   diglyceride (1-16:1, 2-18:1) + phosphatidylcholine (1-18:0, 2-18:1) <-> triglyceride (1-16:1, 2-18:1, 3-18:1) + 1-acylglycerophosphocholine (18:0)  (endoplasmic reticulum membrane)
   Genes: G0VHV1_NAUCC

114. PC (1-18:0, 2-16:1) diacylglycerol (1-18:0, 2-18:1) acyltransferase, ER membrane (r_2998), EC 2.3.1.158
   diglyceride (1-18:0, 2-18:1) + phosphatidylcholine (1-18:0, 2-16:1) <-> triglyceride (1-18:0, 2-18:1, 3-16:1) + 1-acylglycerophosphocholine (18:0)  (endoplasmic reticulum membrane)
   Genes: G0VHV1_NAUCC

115. PE (1-16:0, 2-16:1) diacylglycerol (1-18:0, 2-18:1) acyltransferase, ER membrane (r_2932), EC 2.3.1.158
   diglyceride (1-18:0, 2-18:1) + phosphatidylethanolamine (1-16:0, 2-16:1) <-> triglyceride (1-18:0, 2-18:1, 3-16:1) + 1-acylglycerophosphoethanolamine (16:0)  (endoplasmic reticulum membrane)
   Genes: G0VHV1_NAUCC

116. PE (1-16:1, 2-16:1) diacylglycerol (1-18:0, 2-18:1) acyltransferase, ER membrane (r_2933), EC 2.3.1.158
   diglyceride (1-18:0, 2-18:1) + phosphatidylethanolamine (1-16:1, 2-16:1) <-> triglyceride (1-18:0, 2-18:1, 3-16:1) + 1-acylglycerophosphoethanolamine (16:1)  (endoplasmic reticulum membrane)
   Genes: G0VHV1_NAUCC

117. PE (1-18:0, 2-16:1) diacylglycerol (1-18:0, 2-18:1) acyltransferase, ER membrane (r_2934), EC 2.3.1.158
   diglyceride (1-18:0, 2-18:1) + phosphatidylethanolamine (1-18:0, 2-16:1) <-> triglyceride (1-18:0, 2-18:1, 3-16:1) + 1-acylglycerophosphoethanolamine (18:0)  (endoplasmic reticulum membrane)
   Genes: G0VHV1_NAUCC

118. PE (1-18:1, 2-16:1) diacylglycerol (1-18:0, 2-18:1) acyltransferase, ER membrane (r_2935), EC 2.3.1.158
   diglyceride (1-18:0, 2-18:1) + phosphatidylethanolamine (1-18:1, 2-16:1) <-> triglyceride (1-18:0, 2-18:1, 3-16:1) + 1-acylglycerophosphoethanolamine (18:1)  (endoplasmic reticulum membrane)
   Genes: G0VHV1_NAUCC

119. PC (1-16:0, 2-16:1) diacylglycerol (1-18:0, 2-18:1) acyltransferase, ER membrane (r_2996), EC 2.3.1.158
   diglyceride (1-18:0, 2-18:1) + phosphatidylcholine (1-16:0, 2-16:1) <-> triglyceride (1-18:0, 2-18:1, 3-16:1) + 1-acylglycerophosphocholine (16:0)  (endoplasmic reticulum membrane)
   Genes: G0VHV1_NAUCC

120. PC (1-16:1, 2-16:1) diacylglycerol (1-18:0, 2-18:1) acyltransferase, ER membrane (r_2997), EC 2.3.1.158
   diglyceride (1-18:0, 2-18:1) + phosphatidylcholine (1-16:1, 2-16:1) <-> triglyceride (1-18:0, 2-18:1, 3-16:1) + 1-acylglycerophosphocholine (16:1)  (endoplasmic reticulum membrane)
   Genes: G0VHV1_NAUCC

121. PC (1-18:1, 2-16:1) diacylglycerol (1-18:0, 2-18:1) acyltransferase, ER membrane (r_2999), EC 2.3.1.158
   diglyceride (1-18:0, 2-18:1) + phosphatidylcholine (1-18:1, 2-16:1) <-> triglyceride (1-18:0, 2-18:1, 3-16:1) + 1-acylglycerophosphocholine (18:1)  (endoplasmic reticulum membrane)
   Genes: G0VHV1_NAUCC

122. PC (1-18:1, 2-18:1) diacylglycerol (1-18:0, 2-18:1) acyltransferase, ER membrane (r_3003), EC 2.3.1.158
   diglyceride (1-18:0, 2-18:1) + phosphatidylcholine (1-18:1, 2-18:1) <-> triglyceride (1-18:0, 2-18:1, 3-18:1) + 1-acylglycerophosphocholine (18:1)  (endoplasmic reticulum membrane)
   Genes: G0VHV1_NAUCC

123. PE (1-16:0, 2-18:1) diacylglycerol (1-18:0, 2-18:1) acyltransferase, ER membrane (r_2936), EC 2.3.1.158
   diglyceride (1-18:0, 2-18:1) + phosphatidylethanolamine (1-16:0, 2-18:1) <-> triglyceride (1-18:0, 2-18:1, 3-18:1) + 1-acylglycerophosphoethanolamine (16:0)  (endoplasmic reticulum membrane)
   Genes: G0VHV1_NAUCC

124. PE (1-16:1, 2-18:1) diacylglycerol (1-18:0, 2-18:1) acyltransferase, ER membrane (r_2937), EC 2.3.1.158
   diglyceride (1-18:0, 2-18:1) + phosphatidylethanolamine (1-16:1, 2-18:1) <-> triglyceride (1-18:0, 2-18:1, 3-18:1) + 1-acylglycerophosphoethanolamine (16:1)  (endoplasmic reticulum membrane)
   Genes: G0VHV1_NAUCC

125. PE (1-18:0, 2-18:1) diacylglycerol (1-18:0, 2-18:1) acyltransferase, ER membrane (r_2938), EC 2.3.1.158
   diglyceride (1-18:0, 2-18:1) + phosphatidylethanolamine (1-18:0, 2-18:1) <-> triglyceride (1-18:0, 2-18:1, 3-18:1) + 1-acylglycerophosphoethanolamine (18:0)  (endoplasmic reticulum membrane)
   Genes: G0VHV1_NAUCC

126. PE (1-18:1, 2-18:1) diacylglycerol (1-18:0, 2-18:1) acyltransferase, ER membrane (r_2939), EC 2.3.1.158
   diglyceride (1-18:0, 2-18:1) + phosphatidylethanolamine (1-18:1, 2-18:1) <-> triglyceride (1-18:0, 2-18:1, 3-18:1) + 1-acylglycerophosphoethanolamine (18:1)  (endoplasmic reticulum membrane)
   Genes: G0VHV1_NAUCC

127. PC (1-16:0, 2-18:1) diacylglycerol (1-18:0, 2-18:1) acyltransferase, ER membrane (r_3000), EC 2.3.1.158
   diglyceride (1-18:0, 2-18:1) + phosphatidylcholine (1-16:0, 2-18:1) <-> triglyceride (1-18:0, 2-18:1, 3-18:1) + 1-acylglycerophosphocholine (16:0)  (endoplasmic reticulum membrane)
   Genes: G0VHV1_NAUCC

128. PC (1-16:1, 2-18:1) diacylglycerol (1-18:0, 2-18:1) acyltransferase, ER membrane (r_3001), EC 2.3.1.158
   diglyceride (1-18:0, 2-18:1) + phosphatidylcholine (1-16:1, 2-18:1) <-> triglyceride (1-18:0, 2-18:1, 3-18:1) + 1-acylglycerophosphocholine (16:1)  (endoplasmic reticulum membrane)
   Genes: G0VHV1_NAUCC

129. PC (1-18:0, 2-18:1) diacylglycerol (1-18:0, 2-18:1) acyltransferase, ER membrane (r_3002), EC 2.3.1.158
   diglyceride (1-18:0, 2-18:1) + phosphatidylcholine (1-18:0, 2-18:1) <-> triglyceride (1-18:0, 2-18:1, 3-18:1) + 1-acylglycerophosphocholine (18:0)  (endoplasmic reticulum membrane)
   Genes: G0VHV1_NAUCC

130. PC (1-18:0, 2-16:1) diacylglycerol (1-18:1, 2-18:1) acyltransferase, ER membrane (r_3006), EC 2.3.1.158
   diglyceride (1-18:1, 2-18:1) + phosphatidylcholine (1-18:0, 2-16:1) <-> triglyceride (1-18:1, 2-18:1, 3-16:1) + 1-acylglycerophosphocholine (18:0)  (endoplasmic reticulum membrane)
   Genes: G0VHV1_NAUCC

131. PE (1-16:0, 2-16:1) diacylglycerol (1-18:1, 2-18:1) acyltransferase, ER membrane (r_2940), EC 2.3.1.158
   diglyceride (1-18:1, 2-18:1) + phosphatidylethanolamine (1-16:0, 2-16:1) <-> triglyceride (1-18:1, 2-18:1, 3-16:1) + 1-acylglycerophosphoethanolamine (16:0)  (endoplasmic reticulum membrane)
   Genes: G0VHV1_NAUCC

132. PE (1-16:1, 2-16:1) diacylglycerol (1-18:1, 2-18:1) acyltransferase, ER membrane (r_2941), EC 2.3.1.158
   diglyceride (1-18:1, 2-18:1) + phosphatidylethanolamine (1-16:1, 2-16:1) <-> triglyceride (1-18:1, 2-18:1, 3-16:1) + 1-acylglycerophosphoethanolamine (16:1)  (endoplasmic reticulum membrane)
   Genes: G0VHV1_NAUCC

133. PE (1-18:0, 2-16:1) diacylglycerol (1-18:1, 2-18:1) acyltransferase, ER membrane (r_2942), EC 2.3.1.158
   diglyceride (1-18:1, 2-18:1) + phosphatidylethanolamine (1-18:0, 2-16:1) <-> triglyceride (1-18:1, 2-18:1, 3-16:1) + 1-acylglycerophosphoethanolamine (18:0)  (endoplasmic reticulum membrane)
   Genes: G0VHV1_NAUCC

134. PE (1-18:1, 2-16:1) diacylglycerol (1-18:1, 2-18:1) acyltransferase, ER membrane (r_2943), EC 2.3.1.158
   diglyceride (1-18:1, 2-18:1) + phosphatidylethanolamine (1-18:1, 2-16:1) <-> triglyceride (1-18:1, 2-18:1, 3-16:1) + 1-acylglycerophosphoethanolamine (18:1)  (endoplasmic reticulum membrane)
   Genes: G0VHV1_NAUCC

135. PC (1-16:0, 2-16:1) diacylglycerol (1-18:1, 2-18:1) acyltransferase, ER membrane (r_3004), EC 2.3.1.158
   diglyceride (1-18:1, 2-18:1) + phosphatidylcholine (1-16:0, 2-16:1) <-> triglyceride (1-18:1, 2-18:1, 3-16:1) + 1-acylglycerophosphocholine (16:0)  (endoplasmic reticulum membrane)
   Genes: G0VHV1_NAUCC

136. PC (1-16:1, 2-16:1) diacylglycerol (1-18:1, 2-18:1) acyltransferase, ER membrane (r_3005), EC 2.3.1.158
   diglyceride (1-18:1, 2-18:1) + phosphatidylcholine (1-16:1, 2-16:1) <-> triglyceride (1-18:1, 2-18:1, 3-16:1) + 1-acylglycerophosphocholine (16:1)  (endoplasmic reticulum membrane)
   Genes: G0VHV1_NAUCC

137. PC (1-18:1, 2-16:1) diacylglycerol (1-18:1, 2-18:1) acyltransferase, ER membrane (r_3007), EC 2.3.1.158
   diglyceride (1-18:1, 2-18:1) + phosphatidylcholine (1-18:1, 2-16:1) <-> triglyceride (1-18:1, 2-18:1, 3-16:1) + 1-acylglycerophosphocholine (18:1)  (endoplasmic reticulum membrane)
   Genes: G0VHV1_NAUCC

138. PC (1-18:1, 2-18:1) diacylglycerol (1-18:1, 2-18:1) acyltransferase, ER membrane (r_3011), EC 2.3.1.158
   diglyceride (1-18:1, 2-18:1) + phosphatidylcholine (1-18:1, 2-18:1) <-> triglyceride (1-18:1, 2-18:1, 3-18:1) + 1-acylglycerophosphocholine (18:1)  (endoplasmic reticulum membrane)
   Genes: G0VHV1_NAUCC

139. PE (1-16:0, 2-18:1) diacylglycerol (1-18:1, 2-18:1) acyltransferase, ER membrane (r_2944), EC 2.3.1.158
   diglyceride (1-18:1, 2-18:1) + phosphatidylethanolamine (1-16:0, 2-18:1) <-> triglyceride (1-18:1, 2-18:1, 3-18:1) + 1-acylglycerophosphoethanolamine (16:0)  (endoplasmic reticulum membrane)
   Genes: G0VHV1_NAUCC

140. PE (1-16:1, 2-18:1) diacylglycerol (1-18:1, 2-18:1) acyltransferase, ER membrane (r_2945), EC 2.3.1.158
   diglyceride (1-18:1, 2-18:1) + phosphatidylethanolamine (1-16:1, 2-18:1) <-> triglyceride (1-18:1, 2-18:1, 3-18:1) + 1-acylglycerophosphoethanolamine (16:1)  (endoplasmic reticulum membrane)
   Genes: G0VHV1_NAUCC

141. PE (1-18:0, 2-18:1) diacylglycerol (1-18:1, 2-18:1) acyltransferase, ER membrane (r_2946), EC 2.3.1.158
   diglyceride (1-18:1, 2-18:1) + phosphatidylethanolamine (1-18:0, 2-18:1) <-> triglyceride (1-18:1, 2-18:1, 3-18:1) + 1-acylglycerophosphoethanolamine (18:0)  (endoplasmic reticulum membrane)
   Genes: G0VHV1_NAUCC

142. PE (1-18:1, 2-18:1) diacylglycerol (1-18:1, 2-18:1) acyltransferase, ER membrane (r_2947), EC 2.3.1.158
   diglyceride (1-18:1, 2-18:1) + phosphatidylethanolamine (1-18:1, 2-18:1) <-> triglyceride (1-18:1, 2-18:1, 3-18:1) + 1-acylglycerophosphoethanolamine (18:1)  (endoplasmic reticulum membrane)
   Genes: G0VHV1_NAUCC

143. PC (1-16:0, 2-18:1) diacylglycerol (1-18:1, 2-18:1) acyltransferase, ER membrane (r_3008), EC 2.3.1.158
   diglyceride (1-18:1, 2-18:1) + phosphatidylcholine (1-16:0, 2-18:1) <-> triglyceride (1-18:1, 2-18:1, 3-18:1) + 1-acylglycerophosphocholine (16:0)  (endoplasmic reticulum membrane)
   Genes: G0VHV1_NAUCC

144. PC (1-16:1, 2-18:1) diacylglycerol (1-18:1, 2-18:1) acyltransferase, ER membrane (r_3009), EC 2.3.1.158
   diglyceride (1-18:1, 2-18:1) + phosphatidylcholine (1-16:1, 2-18:1) <-> triglyceride (1-18:1, 2-18:1, 3-18:1) + 1-acylglycerophosphocholine (16:1)  (endoplasmic reticulum membrane)
   Genes: G0VHV1_NAUCC

145. PC (1-18:0, 2-18:1) diacylglycerol (1-18:1, 2-18:1) acyltransferase, ER membrane (r_3010), EC 2.3.1.158
   diglyceride (1-18:1, 2-18:1) + phosphatidylcholine (1-18:0, 2-18:1) <-> triglyceride (1-18:1, 2-18:1, 3-18:1) + 1-acylglycerophosphocholine (18:0)  (endoplasmic reticulum membrane)
   Genes: G0VHV1_NAUCC

146. diacylglycerol acyltransferase (1-16:0, 2-16:1, 3-18:0), ER membrane (r_2384), EC 2.3.1.20, 2.3.1.22, 2.3.1.26
   stearoyl-CoA + diglyceride (1-16:0, 2-16:1) -> CoA + triglyceride (1-16:0, 2-16:1, 3-18:0)  (endoplasmic reticulum membrane)
   Genes: G0V6C4_NAUCC or G0VBC1_NAUCC or G0VEN2_NAUCC

147. diacylglycerol acyltransferase (1-16:0, 2-16:1, 3-18:1), ER membrane (r_2392), EC 2.3.1.20, 2.3.1.22, 2.3.1.26
   oleoyl-CoA + diglyceride (1-16:0, 2-16:1) -> CoA + triglyceride (1-16:0, 2-16:1, 3-18:1)  (endoplasmic reticulum membrane)
   Genes: G0V6C4_NAUCC or G0VBC1_NAUCC or G0VEN2_NAUCC

148. 1-acyl-sn-glycerol-3-phosphate acyltransferase (1-16:0, 2-18:1), ER membrane (r_2333), EC 2.3.1.23, 2.3.1.51
   oleoyl-CoA + 1-acyl-sn-glycerol 3-phosphate (16:0) -> CoA + phosphatidate (1-16:0, 2-18:1)  (endoplasmic reticulum membrane)
   Genes: G0V5Q9_NAUCC or G0VG98_NAUCC

149. PA phosphatase (1-16:0, 2-18:1), ER membrane (r_2345), EC 3.1.3.4
   H2O + phosphatidate (1-16:0, 2-18:1) -> phosphate + diglyceride (1-16:0, 2-18:1)  (endoplasmic reticulum membrane)
   Genes: G0VDN5_NAUCC

150. diacylglycerol acyltransferase (1-16:0, 2-18:1, 3-16:0), ER membrane (r_2369), EC 2.3.1.20, 2.3.1.22, 2.3.1.26
   palmitoyl-CoA + diglyceride (1-16:0, 2-18:1) -> CoA + triglyceride (1-16:0, 2-18:1, 3-16:0)  (endoplasmic reticulum membrane)
   Genes: G0V6C4_NAUCC or G0VBC1_NAUCC or G0VEN2_NAUCC

151. diacylglycerol acyltransferase (1-16:0, 2-18:1, 3-16:1), ER membrane (r_2377), EC 2.3.1.20, 2.3.1.22, 2.3.1.26
   palmitoleoyl-CoA(4-) + diglyceride (1-16:0, 2-18:1) -> CoA + triglyceride (1-16:0, 2-18:1, 3-16:1)  (endoplasmic reticulum membrane)
   Genes: G0V6C4_NAUCC or G0VBC1_NAUCC or G0VEN2_NAUCC

152. diacylglycerol acyltransferase (1-16:0, 2-18:1, 3-18:0), ER membrane (r_2385), EC 2.3.1.20, 2.3.1.22, 2.3.1.26
   stearoyl-CoA + diglyceride (1-16:0, 2-18:1) -> CoA + triglyceride (1-16:0, 2-18:1, 3-18:0)  (endoplasmic reticulum membrane)
   Genes: G0V6C4_NAUCC or G0VBC1_NAUCC or G0VEN2_NAUCC

153. diacylglycerol acyltransferase (1-16:0, 2-18:1, 3-18:1), ER membrane (r_2393), EC 2.3.1.20, 2.3.1.22, 2.3.1.26
   oleoyl-CoA + diglyceride (1-16:0, 2-18:1) -> CoA + triglyceride (1-16:0, 2-18:1, 3-18:1)  (endoplasmic reticulum membrane)
   Genes: G0V6C4_NAUCC or G0VBC1_NAUCC or G0VEN2_NAUCC

154. glycerol-3-phosphate acyltransferase (16:1), ER membrane (r_2309), EC 2.3.1.15, 2.3.1.42
   palmitoleoyl-CoA(4-) + glycerol 3-phosphate -> CoA + 1-acyl-sn-glycerol 3-phosphate (16:1)  (endoplasmic reticulum membrane)
   Genes: G0VA35_NAUCC or G0VDG7_NAUCC

155. 1-acyl-sn-glycerol-3-phosphate acyltransferase (1-16:1, 2-16:1), ER membrane (r_2334), EC 2.3.1.23, 2.3.1.51
   palmitoleoyl-CoA(4-) + 1-acyl-sn-glycerol 3-phosphate (16:1) -> CoA + phosphatidate (1-16:1, 2-16:1)  (endoplasmic reticulum membrane)
   Genes: G0VG98_NAUCC

156. PA phosphatase (1-16:1, 2-16:1), ER membrane (r_2346), EC 3.1.3.4
   H2O + phosphatidate (1-16:1, 2-16:1) -> phosphate + diglyceride (1-16:1, 2-16:1)  (endoplasmic reticulum membrane)
   Genes: G0VDN5_NAUCC

157. diacylglycerol acyltransferase (1-16:1, 2-16:1, 3-16:0), ER membrane (r_2370), EC 2.3.1.20, 2.3.1.22, 2.3.1.26
   palmitoyl-CoA + diglyceride (1-16:1, 2-16:1) -> CoA + triglyceride (1-16:1, 2-16:1, 3-16:0)  (endoplasmic reticulum membrane)
   Genes: G0V6C4_NAUCC or G0VBC1_NAUCC or G0VEN2_NAUCC

158. diacylglycerol acyltransferase (1-16:1, 2-16:1, 3-16:1), ER membrane (r_2378), EC 2.3.1.20, 2.3.1.22, 2.3.1.26
   palmitoleoyl-CoA(4-) + diglyceride (1-16:1, 2-16:1) -> CoA + triglyceride (1-16:1, 2-16:1, 3-16:1)  (endoplasmic reticulum membrane)
   Genes: G0V6C4_NAUCC or G0VBC1_NAUCC or G0VEN2_NAUCC

159. diacylglycerol acyltransferase (1-16:1, 2-16:1, 3-18:0), ER membrane (r_2386), EC 2.3.1.20, 2.3.1.22, 2.3.1.26
   stearoyl-CoA + diglyceride (1-16:1, 2-16:1) -> CoA + triglyceride (1-16:1, 2-16:1, 3-18:0)  (endoplasmic reticulum membrane)
   Genes: G0V6C4_NAUCC or G0VBC1_NAUCC or G0VEN2_NAUCC

160. diacylglycerol acyltransferase (1-16:1, 2-16:1, 3-18:1), ER membrane (r_2394), EC 2.3.1.20, 2.3.1.22, 2.3.1.26
   oleoyl-CoA + diglyceride (1-16:1, 2-16:1) -> CoA + triglyceride (1-16:1, 2-16:1, 3-18:1)  (endoplasmic reticulum membrane)
   Genes: G0V6C4_NAUCC or G0VBC1_NAUCC or G0VEN2_NAUCC

161. 1-acyl-sn-glycerol-3-phosphate acyltransferase (1-16:1, 2-18:1), ER membrane (r_2335), EC 2.3.1.23, 2.3.1.51
   oleoyl-CoA + 1-acyl-sn-glycerol 3-phosphate (16:1) -> CoA + phosphatidate (1-16:1, 2-18:1)  (endoplasmic reticulum membrane)
   Genes: G0V5Q9_NAUCC or G0VG98_NAUCC

162. PA phosphatase (1-16:1, 2-18:1), ER membrane (r_2347), EC 3.1.3.4
   H2O + phosphatidate (1-16:1, 2-18:1) -> phosphate + diglyceride (1-16:1, 2-18:1)  (endoplasmic reticulum membrane)
   Genes: G0VDN5_NAUCC

163. diacylglycerol acyltransferase (1-16:1, 2-18:1, 3-16:0), ER membrane (r_2371), EC 2.3.1.20, 2.3.1.22, 2.3.1.26
   palmitoyl-CoA + diglyceride (1-16:1, 2-18:1) -> CoA + triglyceride (1-16:1, 2-18:1, 3-16:0)  (endoplasmic reticulum membrane)
   Genes: G0V6C4_NAUCC or G0VBC1_NAUCC or G0VEN2_NAUCC

164. diacylglycerol acyltransferase (1-16:1, 2-18:1, 3-16:1), ER membrane (r_2379), EC 2.3.1.20, 2.3.1.22, 2.3.1.26
   palmitoleoyl-CoA(4-) + diglyceride (1-16:1, 2-18:1) -> CoA + triglyceride (1-16:1, 2-18:1, 3-16:1)  (endoplasmic reticulum membrane)
   Genes: G0V6C4_NAUCC or G0VBC1_NAUCC or G0VEN2_NAUCC

165. diacylglycerol acyltransferase (1-16:1, 2-18:1, 3-18:0), ER membrane (r_2387), EC 2.3.1.20, 2.3.1.22, 2.3.1.26
   stearoyl-CoA + diglyceride (1-16:1, 2-18:1) -> CoA + triglyceride (1-16:1, 2-18:1, 3-18:0)  (endoplasmic reticulum membrane)
   Genes: G0V6C4_NAUCC or G0VBC1_NAUCC or G0VEN2_NAUCC

166. diacylglycerol acyltransferase (1-16:1, 2-18:1, 3-18:1), ER membrane (r_2395), EC 2.3.1.20, 2.3.1.22, 2.3.1.26
   oleoyl-CoA + diglyceride (1-16:1, 2-18:1) -> CoA + triglyceride (1-16:1, 2-18:1, 3-18:1)  (endoplasmic reticulum membrane)
   Genes: G0V6C4_NAUCC or G0VBC1_NAUCC or G0VEN2_NAUCC

167. glycerol-3-phosphate acyltransferase (18:0), ER membrane (r_2310), EC 2.3.1.15, 2.3.1.42
   stearoyl-CoA + glycerol 3-phosphate -> CoA + 1-acyl-sn-glycerol 3-phosphate (18:0)  (endoplasmic reticulum membrane)
   Genes: G0VA35_NAUCC or G0VDG7_NAUCC

168. 1-acyl-sn-glycerol-3-phosphate acyltransferase (1-18:0, 2-16:1), ER membrane (r_2336), EC 2.3.1.23, 2.3.1.51
   palmitoleoyl-CoA(4-) + 1-acyl-sn-glycerol 3-phosphate (18:0) -> CoA + phosphatidate (1-18:0, 2-16:1)  (endoplasmic reticulum membrane)
   Genes: G0VG98_NAUCC

169. PA phosphatase (1-18:0, 2-16:1), ER membrane (r_2348), EC 3.1.3.4
   H2O + phosphatidate (1-18:0, 2-16:1) -> phosphate + diglyceride (1-18:0, 2-16:1)  (endoplasmic reticulum membrane)
   Genes: G0VDN5_NAUCC

170. diacylglycerol acyltransferase (1-18:0, 2-16:1, 3-16:0), ER membrane (r_2372), EC 2.3.1.20, 2.3.1.22, 2.3.1.26
   palmitoyl-CoA + diglyceride (1-18:0, 2-16:1) -> CoA + triglyceride (1-18:0, 2-16:1, 3-16:0)  (endoplasmic reticulum membrane)
   Genes: G0V6C4_NAUCC or G0VBC1_NAUCC or G0VEN2_NAUCC

171. diacylglycerol acyltransferase (1-18:0, 2-16:1, 3-16:1), ER membrane (r_2380), EC 2.3.1.20, 2.3.1.22, 2.3.1.26
   palmitoleoyl-CoA(4-) + diglyceride (1-18:0, 2-16:1) -> CoA + triglyceride (1-18:0, 2-16:1, 3-16:1)  (endoplasmic reticulum membrane)
   Genes: G0V6C4_NAUCC or G0VBC1_NAUCC or G0VEN2_NAUCC

172. diacylglycerol acyltransferase (1-18:0, 2-16:1, 3-18:0), ER membrane (r_2388), EC 2.3.1.20, 2.3.1.22, 2.3.1.26
   stearoyl-CoA + diglyceride (1-18:0, 2-16:1) -> CoA + triglyceride (1-18:0, 2-16:1, 3-18:0)  (endoplasmic reticulum membrane)
   Genes: G0V6C4_NAUCC or G0VBC1_NAUCC or G0VEN2_NAUCC

173. diacylglycerol acyltransferase (1-18:0, 2-16:1, 3-18:1), ER membrane (r_2396), EC 2.3.1.20, 2.3.1.22, 2.3.1.26
   oleoyl-CoA + diglyceride (1-18:0, 2-16:1) -> CoA + triglyceride (1-18:0, 2-16:1, 3-18:1)  (endoplasmic reticulum membrane)
   Genes: G0V6C4_NAUCC or G0VBC1_NAUCC or G0VEN2_NAUCC

174. 1-acyl-sn-glycerol-3-phosphate acyltransferase (1-18:0, 2-18:1), ER membrane (r_2337), EC 2.3.1.23, 2.3.1.51
   oleoyl-CoA + 1-acyl-sn-glycerol 3-phosphate (18:0) -> CoA + phosphatidate (1-18:0, 2-18:1)  (endoplasmic reticulum membrane)
   Genes: G0V5Q9_NAUCC or G0VG98_NAUCC

175. PA phosphatase (1-18:0, 2-18:1), ER membrane (r_2349), EC 3.1.3.4
   H2O + phosphatidate (1-18:0, 2-18:1) -> phosphate + diglyceride (1-18:0, 2-18:1)  (endoplasmic reticulum membrane)
   Genes: G0VDN5_NAUCC

176. diacylglycerol acyltransferase (1-18:0, 2-18:1, 3-16:0), ER membrane (r_2373), EC 2.3.1.20, 2.3.1.22, 2.3.1.26
   palmitoyl-CoA + diglyceride (1-18:0, 2-18:1) -> CoA + triglyceride (1-18:0, 2-18:1, 3-16:0)  (endoplasmic reticulum membrane)
   Genes: G0V6C4_NAUCC or G0VBC1_NAUCC or G0VEN2_NAUCC

177. diacylglycerol acyltransferase (1-18:0, 2-18:1, 3-16:1), ER membrane (r_2381), EC 2.3.1.20, 2.3.1.22, 2.3.1.26
   palmitoleoyl-CoA(4-) + diglyceride (1-18:0, 2-18:1) -> CoA + triglyceride (1-18:0, 2-18:1, 3-16:1)  (endoplasmic reticulum membrane)
   Genes: G0V6C4_NAUCC or G0VBC1_NAUCC or G0VEN2_NAUCC

178. diacylglycerol acyltransferase (1-18:0, 2-18:1, 3-18:0), ER membrane (r_2389), EC 2.3.1.20, 2.3.1.22, 2.3.1.26
   stearoyl-CoA + diglyceride (1-18:0, 2-18:1) -> CoA + triglyceride (1-18:0, 2-18:1, 3-18:0)  (endoplasmic reticulum membrane)
   Genes: G0V6C4_NAUCC or G0VBC1_NAUCC or G0VEN2_NAUCC

179. diacylglycerol acyltransferase (1-18:0, 2-18:1, 3-18:1), ER membrane (r_2397), EC 2.3.1.20, 2.3.1.22, 2.3.1.26
   oleoyl-CoA + diglyceride (1-18:0, 2-18:1) -> CoA + triglyceride (1-18:0, 2-18:1, 3-18:1)  (endoplasmic reticulum membrane)
   Genes: G0V6C4_NAUCC or G0VBC1_NAUCC or G0VEN2_NAUCC

180. glycerol-3-phosphate acyltransferase (18:1), ER membrane (r_2311), EC 2.3.1.15, 2.3.1.42
   oleoyl-CoA + glycerol 3-phosphate -> CoA + 1-acyl-sn-glycerol 3-phosphate (18:1)  (endoplasmic reticulum membrane)
   Genes: G0VA35_NAUCC or G0VDG7_NAUCC

181. 1-acyl-sn-glycerol-3-phosphate acyltransferase (1-18:1, 2-16:1), ER membrane (r_2338), EC 2.3.1.23, 2.3.1.51
   palmitoleoyl-CoA(4-) + 1-acyl-sn-glycerol 3-phosphate (18:1) -> CoA + phosphatidate (1-18:1, 2-16:1)  (endoplasmic reticulum membrane)
   Genes: G0VG98_NAUCC

182. PA phosphatase (1-18:1, 2-16:1), ER membrane (r_2350), EC 3.1.3.4
   H2O + phosphatidate (1-18:1, 2-16:1) -> phosphate + diglyceride (1-18:1, 2-16:1)  (endoplasmic reticulum membrane)
   Genes: G0VDN5_NAUCC

183. diacylglycerol acyltransferase (1-18:1, 2-16:1, 3-16:0), ER membrane (r_2374), EC 2.3.1.20, 2.3.1.22, 2.3.1.26
   palmitoyl-CoA + diglyceride (1-18:1, 2-16:1) -> CoA + triglyceride (1-18:1, 2-16:1, 3-16:0)  (endoplasmic reticulum membrane)
   Genes: G0V6C4_NAUCC or G0VBC1_NAUCC or G0VEN2_NAUCC

184. diacylglycerol acyltransferase (1-18:1, 2-16:1, 3-16:1), ER membrane (r_2382), EC 2.3.1.20, 2.3.1.22, 2.3.1.26
   palmitoleoyl-CoA(4-) + diglyceride (1-18:1, 2-16:1) -> CoA + triglyceride (1-18:1, 2-16:1, 3-16:1)  (endoplasmic reticulum membrane)
   Genes: G0V6C4_NAUCC or G0VBC1_NAUCC or G0VEN2_NAUCC

185. diacylglycerol acyltransferase (1-18:1, 2-16:1, 3-18:0), ER membrane (r_2390), EC 2.3.1.20, 2.3.1.22, 2.3.1.26
   stearoyl-CoA + diglyceride (1-18:1, 2-16:1) -> CoA + triglyceride (1-18:1, 2-16:1, 3-18:0)  (endoplasmic reticulum membrane)
   Genes: G0V6C4_NAUCC or G0VBC1_NAUCC or G0VEN2_NAUCC

186. diacylglycerol acyltransferase (1-18:1, 2-16:1, 3-18:1), ER membrane (r_2398), EC 2.3.1.20, 2.3.1.22, 2.3.1.26
   oleoyl-CoA + diglyceride (1-18:1, 2-16:1) -> CoA + triglyceride (1-18:1, 2-16:1, 3-18:1)  (endoplasmic reticulum membrane)
   Genes: G0V6C4_NAUCC or G0VBC1_NAUCC or G0VEN2_NAUCC

187. 1-acyl-sn-glycerol-3-phosphate acyltransferase (1-18:1, 2-18:1), ER membrane (r_2339), EC 2.3.1.23, 2.3.1.51
   oleoyl-CoA + 1-acyl-sn-glycerol 3-phosphate (18:1) -> CoA + phosphatidate (1-18:1, 2-18:1)  (endoplasmic reticulum membrane)
   Genes: G0V5Q9_NAUCC or G0VG98_NAUCC

188. PA phosphatase (1-18:1, 2-18:1), ER membrane (r_2351), EC 3.1.3.4
   H2O + phosphatidate (1-18:1, 2-18:1) -> phosphate + diglyceride (1-18:1, 2-18:1)  (endoplasmic reticulum membrane)
   Genes: G0VDN5_NAUCC

189. diacylglycerol acyltransferase (1-18:1, 2-18:1, 3-16:0), ER membrane (r_2375), EC 2.3.1.20, 2.3.1.22, 2.3.1.26
   palmitoyl-CoA + diglyceride (1-18:1, 2-18:1) -> CoA + triglyceride (1-18:1, 2-18:1, 3-16:0)  (endoplasmic reticulum membrane)
   Genes: G0V6C4_NAUCC or G0VBC1_NAUCC or G0VEN2_NAUCC

190. diacylglycerol acyltransferase (1-18:1, 2-18:1, 3-16:1), ER membrane (r_2383), EC 2.3.1.20, 2.3.1.22, 2.3.1.26
   palmitoleoyl-CoA(4-) + diglyceride (1-18:1, 2-18:1) -> CoA + triglyceride (1-18:1, 2-18:1, 3-16:1)  (endoplasmic reticulum membrane)
   Genes: G0V6C4_NAUCC or G0VBC1_NAUCC or G0VEN2_NAUCC

191. diacylglycerol acyltransferase (1-18:1, 2-18:1, 3-18:0), ER membrane (r_2391), EC 2.3.1.20, 2.3.1.22, 2.3.1.26
   stearoyl-CoA + diglyceride (1-18:1, 2-18:1) -> CoA + triglyceride (1-18:1, 2-18:1, 3-18:0)  (endoplasmic reticulum membrane)
   Genes: G0V6C4_NAUCC or G0VBC1_NAUCC or G0VEN2_NAUCC

192. diacylglycerol acyltransferase (1-18:1, 2-18:1, 3-18:1), ER membrane (r_2399), EC 2.3.1.20, 2.3.1.22, 2.3.1.26
   oleoyl-CoA + diglyceride (1-18:1, 2-18:1) -> CoA + triglyceride (1-18:1, 2-18:1, 3-18:1)  (endoplasmic reticulum membrane)
   Genes: G0V6C4_NAUCC or G0VBC1_NAUCC or G0VEN2_NAUCC

193. dihydroxyacetone phosphate acyltransferase (16:0), ER membrane (r_2312), EC 2.3.1.15, 2.3.1.42
   palmitoyl-CoA + dihydroxyacetone phosphate -> CoA + acylglycerone phosphate (16:0)  (endoplasmic reticulum membrane)
   Genes: G0VA35_NAUCC or G0VDG7_NAUCC

194. dihydroxyacetone phosphate acyltransferase (16:1), ER membrane (r_2313), EC 2.3.1.15, 2.3.1.42
   palmitoleoyl-CoA(4-) + dihydroxyacetone phosphate -> CoA + acylglycerone phosphate (16:1)  (endoplasmic reticulum membrane)
   Genes: G0VA35_NAUCC or G0VDG7_NAUCC

195. dihydroxyacetone phosphate acyltransferase (18:0), ER membrane (r_2314), EC 2.3.1.15, 2.3.1.42
   stearoyl-CoA + dihydroxyacetone phosphate -> CoA + acylglycerone phosphate (18:0)  (endoplasmic reticulum membrane)
   Genes: G0VA35_NAUCC or G0VDG7_NAUCC

196. dihydroxyacetone phosphate acyltransferase (18:1), ER membrane (r_2315), EC 2.3.1.15, 2.3.1.42
   oleoyl-CoA + dihydroxyacetone phosphate -> CoA + acylglycerone phosphate (18:1)  (endoplasmic reticulum membrane)
   Genes: G0VA35_NAUCC or G0VDG7_NAUCC

197. glycerol-3-phosphate acyltransferase (16:0), lipid particle (r_2316), EC 2.3.1.15, 2.3.1.42
   glycerol 3-phosphate + palmitoyl-CoA -> CoA + 1-acyl-sn-glycerol 3-phosphate (16:0)  (lipid particle)
   Genes: G0VA35_NAUCC or G0VDG7_NAUCC

198. 1-acyl-sn-glycerol-3-phosphate acyltransferase (1-16:0, 2-18:1), lipid particle (r_2340), EC 2.3.1.51, 3.1.1.3
   oleoyl-CoA + 1-acyl-sn-glycerol 3-phosphate (16:0) -> CoA + phosphatidate (1-16:0, 2-18:1)  (lipid particle)
   Genes: NCAS0G00340 or G0V5Q9_NAUCC or G0V5Z3_NAUCC

199. glycerol-3-phosphate acyltransferase (16:1), lipid particle (r_2317), EC 2.3.1.15, 2.3.1.42
   glycerol 3-phosphate + palmitoleoyl-CoA(4-) -> CoA + 1-acyl-sn-glycerol 3-phosphate (16:1)  (lipid particle)
   Genes: G0VA35_NAUCC or G0VDG7_NAUCC

200. 1-acyl-sn-glycerol-3-phosphate acyltransferase (1-16:1, 2-18:1), lipid particle (r_2341), EC 2.3.1.51, 3.1.1.3
   oleoyl-CoA + 1-acyl-sn-glycerol 3-phosphate (16:1) -> CoA + phosphatidate (1-16:1, 2-18:1)  (lipid particle)
   Genes: NCAS0G00340 or G0V5Q9_NAUCC or G0V5Z3_NAUCC

201. glycerol-3-phosphate acyltransferase (18:0), lipid particle (r_2318), EC 2.3.1.15, 2.3.1.42
   glycerol 3-phosphate + stearoyl-CoA -> CoA + 1-acyl-sn-glycerol 3-phosphate (18:0)  (lipid particle)
   Genes: G0VA35_NAUCC or G0VDG7_NAUCC

202. 1-acyl-sn-glycerol-3-phosphate acyltransferase (1-18:0, 2-18:1), lipid particle (r_2342), EC 2.3.1.51, 3.1.1.3
   oleoyl-CoA + 1-acyl-sn-glycerol 3-phosphate (18:0) -> CoA + phosphatidate (1-18:0, 2-18:1)  (lipid particle)
   Genes: NCAS0G00340 or G0V5Q9_NAUCC or G0V5Z3_NAUCC

203. glycerol-3-phosphate acyltransferase (18:1), lipid particle (r_2319), EC 2.3.1.15, 2.3.1.42
   glycerol 3-phosphate + oleoyl-CoA -> CoA + 1-acyl-sn-glycerol 3-phosphate (18:1)  (lipid particle)
   Genes: G0VA35_NAUCC or G0VDG7_NAUCC

204. 1-acyl-sn-glycerol-3-phosphate acyltransferase (1-18:1, 2-18:1), lipid particle (r_2343), EC 2.3.1.51, 3.1.1.3
   oleoyl-CoA + 1-acyl-sn-glycerol 3-phosphate (18:1) -> CoA + phosphatidate (1-18:1, 2-18:1)  (lipid particle)
   Genes: NCAS0G00340 or G0V5Q9_NAUCC or G0V5Z3_NAUCC